AGORA2 Enterococcus faecalis ERR1204025: Glyoxylate and dicarboxylate metabolism
Organism: Enterococcus faecalis ERR1204025
3 reactions and 2 genes.

1. Phosphoglycolate Phosphatase, EC 3.1.3.18
   2-phosphonatoglycolate(3-) + Water -> glycolate + hydrogenphosphate  (cytosol)
   Genes: ERR1204025.contigs.RAST.CDS.523

2. tartronate semialdehyde reductase irreversible
   2-Hydroxy-3-oxopropanoate + proton + Nicotinamide adenine dinucleotide - reduced -> D-glycerate + Nicotinamide adenine dinucleotide  (cytosol)
   Genes: ERR1204025.contigs.RAST.CDS.470

3. tartronate semialdehyde reductase, NADP, EC 1.1.1.60
   2-Hydroxy-3-oxopropanoate + proton + Nicotinamide adenine dinucleotide phosphate - reduced <-> D-glycerate + Nicotinamide adenine dinucleotide phosphate  (cytosol)
   Genes: ERR1204025.contigs.RAST.CDS.470

Genes: ERR1204025.contigs.RAST.CDS.523, ERR1204025.contigs.RAST.CDS.470